Organism: Solanum lycopersicum
Source: MapMan bin assignment (MapMan store resource 539)

Genes assigned to this bin (1):
- LOC101265082 (cystathionine beta-lyase, chloroplastic)

MapMan bin: Amino acid metabolism > aspartate group amino acid biosynthesis > aspartate-derived amino acids > methionine > transsulfuration pathway > cystathionine beta-lyase
Identifier: 4.2.2.6.1.2
Parent bin: Amino acid metabolism > aspartate group amino acid biosynthesis > aspartate-derived amino acids > methionine > transsulfuration pathway
